Organism: Herbiconiux ginsengi. Proteins placed by automatic annotation (unreviewed entries).

Sub-pathway: AMP from ADP
Step 1 of 1: adenylate kinase (EC 2.7.4.3). Genes: adk (SAMN05216554_0365, A0A1H3JZ47), adk (SAMN05216554_4055, A0A1H3TD04), adk (SAMN05216554_4290, A0A1H3TLH6)
  AMP + ATP = 2 ADP [RHEA:12973]

Pathway: AMP biosynthesis via salvage pathway (purine metabolism) in Herbiconiux ginsengi.
